Organism: Diutina rugosa. Proteins placed by automatic annotation (unreviewed entries).

Member: deoxyhypusine monooxygenase (EC 1.14.99.29). Genes: LIA1 (DIURU_004843, A0A642UFE6)
  [eIF5A protein]-deoxyhypusine + AH2 + O2 = [eIF5A protein]-hypusine + A + H2O [RHEA:14101]

Pathway: eIF5A hypusination (protein modification) in Diutina rugosa.
